# Carbapenem biosynthesis - Novosphingobium capsulatum
KEGG pathway ncp00332
Organism: Novosphingobium capsulatum (Prokaryotes > Bacteria > Alphaproteobacteria > Novosphingobium)
Projected from a reference pathway through KEGG orthologs, so not all of it need apply to this organism.
Only part of this genome's gene assignments is listed here.
Class: Metabolism > Biosynthesis of other secondary metabolites

[Reactions]
L-Glutamate => L-Glutamyl 5-phosphate. ATP + L-Glutamate <=> ADP + L-Glutamyl 5-phosphate (R00239, EC 2.7.2.11). Catalysed by glutamate 5-kinase: proB (U0041_07600).
